A KEGG organism pathway
Organism: Corynebacterium singulare (Prokaryotes > Bacteria > Actinomycetota > Corynebacterium)
Projected from a reference pathway through KEGG orthologs, so not all of it need apply to this organism.

Reaction sequence 1:
Step 1: L-Glutamate => N-Acetyl-L-glutamate. Acetyl-CoA + L-Glutamate <=> CoA + N-Acetyl-L-glutamate (R00259, EC 2.3.1.1). Catalysed by glutamate N-acetyltransferase / amino-acid N-acetyltransferase: argJ (CSING_07410); N-acetylglutamate synthase: CSING_11805.
Step 2: N-Acetyl-L-glutamate => N-Acetyl-L-glutamate 5-phosphate. ATP + N-Acetyl-L-glutamate <=> ADP + N-Acetyl-L-glutamate 5-phosphate (R02649, EC 2.7.2.8). Catalysed by acetylglutamate kinase: argB (CSING_07405).
Step 3: N-Acetyl-L-glutamate 5-phosphate => N-Acetyl-L-glutamate 5-semialdehyde. N-Acetyl-L-glutamate 5-semialdehyde + Orthophosphate + NADP+ <=> N-Acetyl-L-glutamate 5-phosphate + NADPH + H+ (R03443, EC 1.2.1.38). Catalysed by N-acetyl-gamma-glutamyl-phosphate reductase: argC (CSING_07415).
Step 4: N-Acetyl-L-glutamate 5-semialdehyde => N-Acetylornithine. N-Acetylornithine + 2-Oxoglutarate <=> N-Acetyl-L-glutamate 5-semialdehyde + L-Glutamate (R02283, EC 2.6.1.11). Catalysed by acetylornithine/N-succinyldiaminopimelate aminotransferase: argD (CSING_07400).
Step 5: N-Acetylornithine <=> L-Ornithine. N-Acetylornithine + L-Glutamate <=> L-Ornithine + N-Acetyl-L-glutamate (R02282, EC 2.3.1.35). Catalysed by glutamate N-acetyltransferase / amino-acid N-acetyltransferase: argJ.

Reaction sequence 2:
Step 1: Carbamoyl phosphate + L-Ornithine => L-Citrulline. Carbamoyl phosphate + L-Ornithine <=> Orthophosphate + L-Citrulline (R01398, EC 2.1.3.3). Catalysed by ornithine carbamoyltransferase: argF (CSING_07395).
Step 2: L-Citrulline + L-Aspartate => N-(L-Arginino)succinate. ATP + L-Citrulline + L-Aspartate <=> AMP + Diphosphate + N-(L-Arginino)succinate (R01954, EC 6.3.4.5). Catalysed by argininosuccinate synthase: argG (CSING_07385).
Step 3: N-(L-Arginino)succinate => L-Arginine + Fumarate. N-(L-Arginino)succinate <=> Fumarate + L-Arginine (R01086, EC 4.3.2.1). Catalysed by argininosuccinate lyase: argH (CSING_07380).

Reaction sequence 3 (genes listed for only part of it):
Step 1: Ammonia => L-Glutamine. ATP + L-Glutamate + Ammonia <=> ADP + Orthophosphate + L-Glutamine (R00253, EC 6.3.1.2). Catalysed by glutamine synthetase: glnA1 (CSING_09415), glnA2 (CSING_09520).
Step 2: L-Glutamine => Carbamoyl phosphate. 2 ATP + L-Glutamine + HCO3- + H2O <=> 2 ADP + Orthophosphate + L-Glutamate + Carbamoyl phosphate (R00575, EC 6.3.5.5). Catalysed by carbamoyl-phosphate synthase large subunit: carB (CSING_06540); carbamoyl-phosphate synthase small subunit: carA (CSING_06535).
Step 3: Carbamoyl phosphate => L-Citrulline. Reaction R01398 (argF), as in step 1 of reaction sequence 2.
Step 4: L-Citrulline => N-(L-Arginino)succinate. Reaction R01954 (argG), as in step 2 of reaction sequence 2.
Step 5: N-(L-Arginino)succinate => L-Arginine. Reaction R01086 (argH), as in step 3 of reaction sequence 2.
Step 6: L-Arginine => CO2 + Ammonia. Reaction R13308. No gene is listed for this step.

Further reactions:
* L-Glutamate <=> Ammonia. L-Glutamate + NADP+ + H2O <=> 2-Oxoglutarate + Ammonia + NADPH + H+ (R00248, EC 1.4.1.4). Catalysed by glutamate dehydrogenase (NADP+): gdh (CSING_08720).
* L-Arginine <=> L-Citrulline. L-Arginine + H2O <=> L-Citrulline + Ammonia (R00552, EC 3.5.3.6). Catalysed by arginine deiminase: arcA (CSING_03320).
* L-Glutamine => Ammonia. L-Glutamine + H2O <=> L-Glutamate + Ammonia (R00256, EC 3.5.1.2, 6.3.5.5). Catalysed by glutaminase: glsA (CSING_09265); carbamoyl-phosphate synthase large subunit: carB; carbamoyl-phosphate synthase small subunit: carA; phosphoribosylformylglycinamidine synthase subunit PurQ / glutaminase: purQ (CSING_11260).
* Urea => Ammonia + HCO3-. Urea + 2 H2O <=> HCO3- + 2 Ammonia (R13420, EC 3.5.1.5). Catalysed by urease subunit alpha: ureC (CSING_12425); urease subunit beta: ureB (CSING_12420); urease subunit gamma: ureA (CSING_12415).
* 2-Oxoglutarate => L-Glutamate. L-Alanine + 2-Oxoglutarate <=> Pyruvate + L-Glutamate (R00258, EC 2.6.1.2). Catalysed by alanine-synthesizing transaminase: aspC (CSING_12170).

Compounds on the reference map, across all species:
CO2; Ammonia; L-Glutamate; 2-Oxoglutarate; L-Aspartate; L-Arginine; L-Glutamine; L-Ornithine; Urea; Fumarate; Carbamoyl phosphate; HCO3-; L-Citrulline; N-Acetylornithine; N-Acetyl-L-glutamate; Urea-1-carboxylate; N-Acetyl-L-glutamate 5-semialdehyde; N-(L-Arginino)succinate; N-Acetyl-L-glutamate 5-phosphate; N-Acetyl-L-citrulline; LysW-L-glutamate; LysW-L-glutamyl 5-phosphate; LysW-L-glutamate 5-semialdehyde; LysW-L-ornithine

The pathway described above: Arginine biosynthesis - Corynebacterium singulare
KEGG pathway csx00220
Class: Metabolism > Amino acid metabolism

Modules complete in this genome:
* Ornithine biosynthesis, glutamate => ornithine (M00028)
* Arginine biosynthesis, ornithine => arginine (M00844)

Related pathways:
* Citrate cycle (TCA cycle); Pyrimidine metabolism; Alanine, aspartate and glutamate metabolism; Arginine and proline metabolism; D-Amino acid metabolism; Nitrogen metabolism
